A KEGG organism pathway
Organism: Bacillus methanolicus (Prokaryotes > Bacteria > Bacilli > Bacillus)
Projected from a reference pathway through KEGG orthologs, so not all of it need apply to this organism.

[Reaction sequence 1]
1) beta-D-Glucose 6-phosphate => D-Glucono-1,5-lactone 6-phosphate. beta-D-Glucose 6-phosphate + NADP+ <=> D-Glucono-1,5-lactone 6-phosphate + NADPH + H+ (R02736, EC 1.1.1.363, 1.1.1.49). Catalysed by glucose-6-phosphate 1-dehydrogenase: zwf1 (BMMGA3_06850), zwf2 (BMMGA3_11235). Alternatively: beta-D-Glucose 6-phosphate + NAD+ <=> D-Glucono-1,5-lactone 6-phosphate + NADH + H+ (R10907, EC 1.1.1.363). Catalysed by glucose-6-phosphate 1-dehydrogenase: zwf1, zwf2.
2) D-Glucono-1,5-lactone 6-phosphate => 6-Phospho-D-gluconate. D-Glucono-1,5-lactone 6-phosphate + H2O <=> 6-Phospho-D-gluconate (R02035, EC 3.1.1.31). Catalysed by 6-phosphogluconolactonase: pgl (BMMGA3_02800).
3) 6-Phospho-D-gluconate => D-Ribulose 5-phosphate. 6-Phospho-D-gluconate + NADP+ <=> D-Ribulose 5-phosphate + CO2 + NADPH + H+ (R01528, EC 1.1.1.44). Catalysed by 6-phosphogluconate dehydrogenase: gnd (BMMGA3_11245). Alternatively: 6-Phospho-D-gluconate + NAD+ <=> D-Ribulose 5-phosphate + CO2 + NADH + H+ (R10221, EC 1.1.1.343). Catalysed by 6-phosphogluconate dehydrogenase: gnd.
4) D-Ribulose 5-phosphate <=> D-Xylulose 5-phosphate (R01529, EC 5.1.3.1). Catalysed by ribulose-phosphate 3-epimerase: rpeP (BMMGA3_17260), rpeC (BMMGA3_05905).
5) From the product of step 3: D-Ribulose 5-phosphate <=> D-Ribose 5-phosphate. D-Ribose 5-phosphate <=> D-Ribulose 5-phosphate (R01056, EC 5.3.1.6). Catalysed by ribose 5-phosphate isomerase B: rpiB (BMMGA3_16050).
6) D-Ribose 5-phosphate + D-Xylulose 5-phosphate <=> Sedoheptulose 7-phosphate + D-Glyceraldehyde 3-phosphate. Sedoheptulose 7-phosphate + D-Glyceraldehyde 3-phosphate <=> D-Ribose 5-phosphate + D-Xylulose 5-phosphate (R01641, EC 2.2.1.1). Catalysed by transketolase: tktP (BMMGA3_17220), tktC (BMMGA3_06720).
7) Sedoheptulose 7-phosphate + D-Glyceraldehyde 3-phosphate <=> D-Erythrose 4-phosphate + D-Fructose 6-phosphate (R08575, EC 2.2.1.2). Catalysed by transaldolase: tal (BMMGA3_16120).
8) D-Erythrose 4-phosphate + D-Xylulose 5-phosphate <=> D-Fructose 6-phosphate + D-Glyceraldehyde 3-phosphate. D-Fructose 6-phosphate + D-Glyceraldehyde 3-phosphate <=> D-Erythrose 4-phosphate + D-Xylulose 5-phosphate (R01067, EC 2.2.1.1). Catalysed by transketolase: tktP, tktC.
9) D-Fructose 6-phosphate <=> alpha-D-Glucose 6-phosphate. alpha-D-Glucose 6-phosphate <=> D-Fructose 6-phosphate (R13199, EC 5.3.1.9). Catalysed by glucose-6-phosphate isomerase: pgi (BMMGA3_14045).
10) alpha-D-Glucose 6-phosphate <=> beta-D-Glucose 6-phosphate (R02739, EC 5.3.1.9). Catalysed by glucose-6-phosphate isomerase: pgi.

[Reaction sequence 2]
1) D-Ribulose 5-phosphate + Formaldehyde <=> D-arabino-Hex-3-ulose 6-phosphate (R05338, EC 4.1.2.43). Catalysed by 3-hexulose-6-phosphate synthase: hps (BMMGA3_06845).
2) D-arabino-Hex-3-ulose 6-phosphate <=> D-Fructose 6-phosphate (R05339, EC 5.3.1.27). Catalysed by 6-phospho-3-hexuloisomerase: phi (BMMGA3_06840).
3) D-Fructose 6-phosphate => D-Fructose 1,6-bisphosphate. ATP + D-Fructose 6-phosphate <=> ADP + D-Fructose 1,6-bisphosphate (R00756, EC 2.7.1.11). Catalysed by 6-phosphofructokinase 1: pfkP (BMMGA3_17235), pfkC (BMMGA3_13085).
4) D-Fructose 1,6-bisphosphate <=> D-Glyceraldehyde 3-phosphate. D-Fructose 1,6-bisphosphate <=> Glycerone phosphate + D-Glyceraldehyde 3-phosphate (R01068, EC 4.1.2.13). Catalysed by fructose-bisphosphate aldolase, class II: fbaP (BMMGA3_17215), fbaC (BMMGA3_16125); fructose-bisphosphate aldolase / 2-amino-3,7-dideoxy-D-threo-hept-6-ulosonate synthase: BMMGA3_07340.

[Further reactions]
D-Ribose 5-phosphate <=> 5-Phospho-alpha-D-ribose 1-diphosphate. ATP + D-Ribose 5-phosphate <=> AMP + 5-Phospho-alpha-D-ribose 1-diphosphate (R01049, EC 2.7.6.1). Catalysed by ribose-phosphate pyrophosphokinase: prs (BMMGA3_00295).
D-Glyceraldehyde 3-phosphate => 3-Phospho-D-glycerate. D-Glyceraldehyde 3-phosphate + NADP+ + H2O <=> 3-Phospho-D-glycerate + NADPH + H+ (R01058, EC 1.2.1.9). Catalysed by glyceraldehyde-3-phosphate dehydrogenase (NADP+): gapN (BMMGA3_15805).
D-Fructose 1,6-bisphosphate => D-Fructose 6-phosphate. D-Fructose 1,6-bisphosphate + H2O <=> D-Fructose 6-phosphate + Orthophosphate (R00762, EC 3.1.3.11). Catalysed by fructose-1,6-bisphosphatase II: glpXP (BMMGA3_17210), glpXC (BMMGA3_16110).
alpha-D-Glucose 6-phosphate <=> beta-D-Fructose 6-phosphate (R02740, EC 5.3.1.9). Catalysed by glucose-6-phosphate isomerase: pgi.
D-Gluconic acid => 6-Phospho-D-gluconate. ATP + D-Gluconic acid <=> ADP + 6-Phospho-D-gluconate (R01737, EC 2.7.1.12). Catalysed by gluconokinase: gntK (BMMGA3_01120).
D-Ribose <=> D-Ribose 5-phosphate. ATP + D-Ribose <=> ADP + D-Ribose 5-phosphate (R01051, EC 2.7.1.15). Catalysed by ribokinase: rbsK (BMMGA3_08920).
alpha-D-Ribose 1-phosphate <=> D-Ribose 5-phosphate (R01057, EC 5.4.2.2, 5.4.2.7). Catalysed by phosphoglucomutase: pgcA (BMMGA3_03785); phosphopentomutase: deoB (BMMGA3_11100).
2-Deoxy-D-ribose 1-phosphate <=> 2-Deoxy-D-ribose 5-phosphate (R02749, EC 5.4.2.7). Catalysed by phosphopentomutase: deoB.
2-Deoxy-D-ribose 5-phosphate <=> D-Glyceraldehyde 3-phosphate. 2-Deoxy-D-ribose 5-phosphate <=> D-Glyceraldehyde 3-phosphate + Acetaldehyde (R01066, EC 4.1.2.4). Catalysed by deoxyribose-phosphate aldolase: deoC (BMMGA3_12000).
Deoxyribose <=> 2-Deoxy-D-ribose 5-phosphate. 2-Deoxy-D-ribose 5-phosphate + ADP <=> Deoxyribose + ATP (R02750, EC 2.7.1.15). Catalysed by ribokinase: rbsK.

This pathway is Pentose phosphate pathway - Bacillus methanolicus.
KEGG pathway bmet00030
Class: Metabolism > Carbohydrate metabolism

[Modules complete in this genome]
Formaldehyde assimilation, ribulose monophosphate pathway (M00345)
Pentose phosphate pathway (Pentose phosphate cycle) (M00004)
PRPP biosynthesis, ribose-5P => PRPP (M00005)
Pentose phosphate pathway, oxidative phase, glucose-6P => ribulose-5P (M00006)
Pentose phosphate pathway, non-oxidative phase, fructose-6P => ribose-5P (M00007)
